Organism: Aspergillus flavus NRRL3357. Proteins placed by automatic annotation (unreviewed entries).

Sub-pathway: UMP from uridine
Step 1 of 1: uridine/cytidine kinase (EC 2.7.1.48). Genes: F9C07_2277175 (B8NNQ8)
  cytidine + ATP = CMP + ADP + H(+) [RHEA:24674]
  uridine + ATP = UMP + ADP + H(+) [RHEA:16825]

Pathway: UMP biosynthesis via salvage pathway (pyrimidine metabolism) in Aspergillus flavus NRRL3357.
